Organism: Clavibacter michiganensis. Proteins placed by automatic annotation (unreviewed entries).

Sub-pathway: 2-amino-4-hydroxy-6-hydroxymethyl-7,8-dihydropteridine diphosphate from 7,8-dihydroneopterin triphosphate
Step 4 of 4: 2-amino-4-hydroxy-6-hydroxymethyldihydropteridine diphosphokinase (EC 2.7.6.3); dihydroneopterin aldolase (EC 4.1.2.25). Genes: sulD (BFL37_04615, A0A251YSY8)
  6-hydroxymethyl-7,8-dihydropterin + ATP = (7,8-dihydropterin-6-yl)methyl diphosphate + AMP + H(+) [RHEA:11412]
  7,8-dihydroneopterin = 6-hydroxymethyl-7,8-dihydropterin + glycolaldehyde [RHEA:10540]

Sub-pathway: 7,8-dihydrofolate from 2-amino-4-hydroxy-6-hydroxymethyl-7,8-dihydropteridine diphosphate and 4-aminobenzoate
Step 1 of 2: dihydropteroate synthase (EC 2.5.1.15). Genes: folP1 (BFL37_04625, A0A251YT95)
  (7,8-dihydropterin-6-yl)methyl diphosphate + 4-aminobenzoate = 7,8-dihydropteroate + diphosphate [RHEA:19949]

Pathway: tetrahydrofolate biosynthesis (cofactor biosynthesis) in Clavibacter michiganensis.
